Organism: Prunus persica
Source: PlantRegMap
Method: promoter motif matches that lie in conserved elements or pass the FunTFBS conservation filter

Targets with a functional binding site (FunTFBS) (232):
Prupe.1G034000, Prupe.1G049300, Prupe.1G057400, Prupe.1G086200, Prupe.1G099300, Prupe.1G099400, Prupe.1G113100, Prupe.1G123000, Prupe.1G133100, Prupe.1G135500, Prupe.1G137600, Prupe.1G153400, Prupe.1G167900, Prupe.1G179800, Prupe.1G189500, Prupe.1G192700, Prupe.1G193000, Prupe.1G205000, Prupe.1G233900, Prupe.1G237800, Prupe.1G244400, Prupe.1G249700, Prupe.1G261500, Prupe.1G262800, Prupe.1G301900,
Prupe.1G309800, Prupe.1G312700, Prupe.1G317200, Prupe.1G332900, Prupe.1G340300, Prupe.1G340700, Prupe.1G340800, Prupe.1G346900, Prupe.1G353100, Prupe.1G373600, Prupe.1G381600, Prupe.1G381700, Prupe.1G383600, Prupe.1G408500, Prupe.1G417900, Prupe.1G421500, Prupe.1G423900, Prupe.1G434300, Prupe.1G434400, Prupe.1G443200, Prupe.1G444000, Prupe.1G460200, Prupe.1G465600, Prupe.1G473700, Prupe.1G475600,
Prupe.1G475900, Prupe.1G522800, Prupe.1G570900, Prupe.1G572500, Prupe.1G575600, Prupe.1G575700, Prupe.2G019300, Prupe.2G072000, Prupe.2G080600, Prupe.2G081900, Prupe.2G083200, Prupe.2G095000, Prupe.2G098500, Prupe.2G122100, Prupe.2G145800, Prupe.2G189700, Prupe.2G198800, Prupe.2G241500, Prupe.2G270600, Prupe.2G272100, Prupe.2G299400, Prupe.2G311600, Prupe.2G324500, Prupe.2G325300, Prupe.3G002300,
Prupe.3G003100, Prupe.3G005400, Prupe.3G015500, Prupe.3G036000, Prupe.3G036300, Prupe.3G038600, Prupe.3G041900, Prupe.3G048200, Prupe.3G048900, Prupe.3G051400, Prupe.3G058800, Prupe.3G060500, Prupe.3G066700, Prupe.3G088300, Prupe.3G089300, Prupe.3G107800, Prupe.3G112500, Prupe.3G114000, Prupe.3G126100, Prupe.3G133500, Prupe.3G150100, Prupe.3G154900, Prupe.3G166800, Prupe.3G180600, Prupe.3G195900,
Prupe.3G213800, Prupe.3G219700, Prupe.3G221500, Prupe.3G230600, Prupe.3G257000, Prupe.3G267800, Prupe.3G275400, Prupe.3G277100, Prupe.3G286100, Prupe.3G294000, Prupe.3G313500, Prupe.3G313900, Prupe.4G001300, Prupe.4G002500, Prupe.4G006300, Prupe.4G013500, Prupe.4G016600, Prupe.4G023000, Prupe.4G023300, Prupe.4G023400, Prupe.4G049800, Prupe.4G051200, Prupe.4G064700, Prupe.4G091200, Prupe.4G093200,
Prupe.4G101500, Prupe.4G102400, Prupe.4G105500, Prupe.4G107400, Prupe.4G107700, Prupe.4G108100, Prupe.4G116700, Prupe.4G176500, Prupe.4G190700, Prupe.4G190800, Prupe.4G206100, Prupe.4G212700, Prupe.4G246000, Prupe.4G263300, Prupe.4G279300, Prupe.4G282400, Prupe.5G006400, Prupe.5G028000, Prupe.5G093000, Prupe.5G097700, Prupe.5G110200, Prupe.5G130500, Prupe.5G148700, Prupe.5G167500, Prupe.5G173500,
Prupe.5G198000, Prupe.5G198600, Prupe.5G203100, Prupe.5G209900, Prupe.5G214500, Prupe.5G239600, Prupe.6G005500, Prupe.6G006900, Prupe.6G042100, Prupe.6G073800, Prupe.6G086100, Prupe.6G087200, Prupe.6G104300, Prupe.6G116000, Prupe.6G122500, Prupe.6G187100, Prupe.6G192200, Prupe.6G192400, Prupe.6G194700, Prupe.6G209500, Prupe.6G213200, Prupe.6G223100, Prupe.6G231500, Prupe.6G245100, Prupe.6G245200,
Prupe.6G250900, Prupe.6G265400, Prupe.6G265700, Prupe.6G268500, Prupe.6G277000, Prupe.6G279400, Prupe.6G285800, Prupe.6G312900, Prupe.6G314000, Prupe.6G340100, Prupe.6G343900, Prupe.6G361300, Prupe.6G362000, Prupe.6G363000, Prupe.7G001600, Prupe.7G019600, Prupe.7G023100, Prupe.7G023800, Prupe.7G039400, Prupe.7G068000, Prupe.7G109700, Prupe.7G118900, Prupe.7G145300, Prupe.7G145400, Prupe.7G154500,
Prupe.7G164800, Prupe.7G180600, Prupe.7G201500, Prupe.7G216200, Prupe.7G222100, Prupe.7G226700, Prupe.7G238600, Prupe.7G267500, Prupe.7G268300, Prupe.7G269300, Prupe.8G018000, Prupe.8G030100, Prupe.8G043000, Prupe.8G074600, Prupe.8G091900, Prupe.8G119100, Prupe.8G126400, Prupe.8G161800, Prupe.8G173700, Prupe.8G178300, Prupe.8G189400, Prupe.8G204300, Prupe.8G206700, Prupe.8G206800, Prupe.8G218600,
Prupe.8G223500, Prupe.8G224900, Prupe.8G236700, Prupe.8G237000, Prupe.8G239500, Prupe.8G249100, Prupe.8G266900

Targets with a motif in a conserved element (400):
Prupe.1G009500, Prupe.1G018400, Prupe.1G018500, Prupe.1G060700, Prupe.1G062300, Prupe.1G078100, Prupe.1G085700, Prupe.1G106500, Prupe.1G108500, Prupe.1G144200, Prupe.1G147900, Prupe.1G151200, Prupe.1G173900, Prupe.1G178100, Prupe.1G185400, Prupe.1G204900, Prupe.1G210100, Prupe.1G210500, Prupe.1G223600, Prupe.1G240100, Prupe.1G242200, Prupe.1G259000, Prupe.1G262700, Prupe.1G265800, Prupe.1G297200,
Prupe.1G300700, Prupe.1G303100, Prupe.1G314000, Prupe.1G318300, Prupe.1G320900, Prupe.1G326300, Prupe.1G333000, Prupe.1G344700, Prupe.1G350800, Prupe.1G357100, Prupe.1G358600, Prupe.1G359100, Prupe.1G366500, Prupe.1G366600, Prupe.1G368300, Prupe.1G370800, Prupe.1G378600, Prupe.1G381800, Prupe.1G390200, Prupe.1G391800, Prupe.1G415200, Prupe.1G421700, Prupe.1G429500, Prupe.1G450100, Prupe.1G457200,
Prupe.1G458800, Prupe.1G479100, Prupe.1G479200, Prupe.1G484400, Prupe.1G501500, Prupe.1G530700, Prupe.1G542600, Prupe.1G573900, Prupe.1G585100, Prupe.2G003200, Prupe.2G039000, Prupe.2G057300, Prupe.2G057400, Prupe.2G060800, Prupe.2G073100, Prupe.2G093800, Prupe.2G099500, Prupe.2G109400, Prupe.2G118100, Prupe.2G121200, Prupe.2G129900, Prupe.2G136600, Prupe.2G140400, Prupe.2G154500, Prupe.2G185800,
Prupe.2G196100, Prupe.2G203200, Prupe.2G205100, Prupe.2G205200, Prupe.2G209000, Prupe.2G214000, Prupe.2G215600, Prupe.2G218200, Prupe.2G230900, Prupe.2G235200, Prupe.2G235500, Prupe.2G247300, Prupe.2G250200, Prupe.2G254100, Prupe.2G256500, Prupe.2G257700, Prupe.2G260900, Prupe.2G262600, Prupe.2G265100, Prupe.2G277800, Prupe.2G298800, Prupe.2G311800, Prupe.2G314300, Prupe.2G315000, Prupe.2G317100,
Prupe.2G319100, Prupe.2G325800, Prupe.2G326300, Prupe.2G327200, Prupe.3G000300, Prupe.3G010800, Prupe.3G011300, Prupe.3G017700, Prupe.3G021700, Prupe.3G036200, Prupe.3G052900, Prupe.3G073400, Prupe.3G084000, Prupe.3G087100, Prupe.3G087300, Prupe.3G096000, Prupe.3G097500, Prupe.3G107300, Prupe.3G114400, Prupe.3G122300, Prupe.3G126400, Prupe.3G126800, Prupe.3G144600, Prupe.3G146900, Prupe.3G147100,
Prupe.3G166000, Prupe.3G185800, Prupe.3G186300, Prupe.3G198800, Prupe.3G199600, Prupe.3G202700, Prupe.3G202800, Prupe.3G212500, Prupe.3G212800, Prupe.3G215000, Prupe.3G223400, Prupe.3G235900, Prupe.3G247100, Prupe.3G248800, Prupe.3G251900, Prupe.3G253000, Prupe.3G259800, Prupe.3G262200, Prupe.3G262600, Prupe.3G265200, Prupe.3G265600, Prupe.3G278200, Prupe.3G292400, Prupe.3G293900, Prupe.3G299400,
Prupe.3G314800, Prupe.4G011000, Prupe.4G013700, Prupe.4G017800, Prupe.4G029600, Prupe.4G043700, Prupe.4G048700, Prupe.4G050700, Prupe.4G053400, Prupe.4G057000, Prupe.4G058700, Prupe.4G065600, Prupe.4G065900, Prupe.4G068500, Prupe.4G071600, Prupe.4G089600, Prupe.4G090900, Prupe.4G099600, Prupe.4G102900, Prupe.4G110200, Prupe.4G119800, Prupe.4G126700, Prupe.4G137900, Prupe.4G147900, Prupe.4G165200,
Prupe.4G171100, Prupe.4G182900, Prupe.4G191000, Prupe.4G191300, Prupe.4G197600, Prupe.4G199400, Prupe.4G199800, Prupe.4G202200, Prupe.4G211600, Prupe.4G211700, Prupe.4G217600, Prupe.4G220500, Prupe.4G244800, Prupe.4G250300, Prupe.4G262500, Prupe.4G266700, Prupe.4G271000, Prupe.4G280900, Prupe.4G285400, Prupe.5G000300, Prupe.5G009100, Prupe.5G013800, Prupe.5G034300, Prupe.5G050600, Prupe.5G062500,
Prupe.5G082100, Prupe.5G090800, Prupe.5G107200, Prupe.5G115900, Prupe.5G124300, Prupe.5G131600, Prupe.5G132700, Prupe.5G143700, Prupe.5G146600, Prupe.5G151700, Prupe.5G151800, Prupe.5G152500, Prupe.5G162100, Prupe.5G166200, Prupe.5G168400, Prupe.5G170500, Prupe.5G179800, Prupe.5G180800, Prupe.5G182700, Prupe.5G183300, Prupe.5G190900, Prupe.5G191200, Prupe.5G197500, Prupe.5G204700, Prupe.5G206900,
Prupe.5G207400, Prupe.5G207700, Prupe.5G208900, Prupe.5G210200, Prupe.5G214900, Prupe.5G215000, Prupe.5G215300, Prupe.5G215400, Prupe.5G220600, Prupe.5G223100, Prupe.5G233100, Prupe.5G233800, Prupe.5G234200, Prupe.5G236400, Prupe.5G241100, Prupe.5G243300, Prupe.5G244900, Prupe.6G000100, Prupe.6G001300, Prupe.6G002700, Prupe.6G003000, Prupe.6G023500, Prupe.6G026700, Prupe.6G028900, Prupe.6G029700,
Prupe.6G034000, Prupe.6G037000, Prupe.6G049700, Prupe.6G049800, Prupe.6G050500, Prupe.6G057400, Prupe.6G065700, Prupe.6G078700, Prupe.6G082000, Prupe.6G082200, Prupe.6G083700, Prupe.6G086900, Prupe.6G092600, Prupe.6G094100, Prupe.6G097500, Prupe.6G101800, Prupe.6G111400, Prupe.6G113500, Prupe.6G114300, Prupe.6G116300, Prupe.6G146600, Prupe.6G148600, Prupe.6G152200, Prupe.6G155800, Prupe.6G161200,
Prupe.6G171900, Prupe.6G175300, Prupe.6G179000, Prupe.6G182400, Prupe.6G192800, Prupe.6G196000, Prupe.6G212500, Prupe.6G220200, Prupe.6G220900, Prupe.6G226400, Prupe.6G226700, Prupe.6G227600, Prupe.6G232600, Prupe.6G236800, Prupe.6G242600, Prupe.6G243200, Prupe.6G245700, Prupe.6G247200, Prupe.6G249100, Prupe.6G260300, Prupe.6G268300, Prupe.6G268700, Prupe.6G270900, Prupe.6G293400, Prupe.6G302900,
Prupe.6G306600, Prupe.6G312000, Prupe.6G312600, Prupe.6G326300, Prupe.6G326600, Prupe.6G337600, Prupe.6G339800, Prupe.6G340800, Prupe.6G341300, Prupe.6G345600, Prupe.6G346200, Prupe.6G349600, Prupe.6G350300, Prupe.6G355300, Prupe.6G356600, Prupe.6G357500, Prupe.6G357600, Prupe.6G358500, Prupe.7G006000, Prupe.7G007500, Prupe.7G039300, Prupe.7G054500, Prupe.7G059600, Prupe.7G059700, Prupe.7G067900,
Prupe.7G068100, Prupe.7G068900, Prupe.7G069800, Prupe.7G082100, Prupe.7G082400, Prupe.7G085600, Prupe.7G088500, Prupe.7G097300, Prupe.7G100100, Prupe.7G100200, Prupe.7G111000, Prupe.7G117700, Prupe.7G121700, Prupe.7G133200, Prupe.7G137700, Prupe.7G140600, Prupe.7G141900, Prupe.7G142000, Prupe.7G142500, Prupe.7G145200, Prupe.7G154700, Prupe.7G162600, Prupe.7G166500, Prupe.7G173100, Prupe.7G174200,
Prupe.7G191500, Prupe.7G198600, Prupe.7G199300, Prupe.7G204600, Prupe.7G208500, Prupe.7G211200, Prupe.7G213100, Prupe.7G222500, Prupe.7G222600, Prupe.7G223200, Prupe.7G227200, Prupe.7G246800, Prupe.7G248400, Prupe.7G251600, Prupe.7G252100, Prupe.7G254600, Prupe.7G257400, Prupe.7G270100, Prupe.7G270700, Prupe.8G016300, Prupe.8G017900, Prupe.8G033200, Prupe.8G066900, Prupe.8G078000, Prupe.8G085500,
Prupe.8G095700, Prupe.8G112200, Prupe.8G129300, Prupe.8G137000, Prupe.8G161300, Prupe.8G172400, Prupe.8G179900, Prupe.8G183300, Prupe.8G191200, Prupe.8G191500, Prupe.8G198700, Prupe.8G199000, Prupe.8G202100, Prupe.8G207600, Prupe.8G216500, Prupe.8G216800, Prupe.8G218100, Prupe.8G218700, Prupe.8G227900, Prupe.8G232500, Prupe.8G250500, Prupe.8G258500, Prupe.8G263100, Prupe.8G268800, Prupe.8G270700

Regulon: Prupe.1G390800 targets
